Organism: Dendrosporobacter quercicolus. Proteins placed by automatic annotation (unreviewed entries).

Sub-pathway: L-valine from pyruvate
Step 1 of 4: acetolactate synthase (EC 2.2.1.6). Genes: SAMN04488502_10285 (A0A1G9Q971), SAMN04488502_10284 (A0A1G9QAU4), SAMN04488502_105251 (A0A1G9UAT7), SAMN04488502_11623 (A0A1H0A0N1), SAMN04488502_11629 (A0A1H0A108)
  2 pyruvate + H(+) = (2S)-2-acetolactate + CO2 [RHEA:25249]
Step 2 of 4: ketol-acid reductoisomerase (NADP(+)) (EC 1.1.1.86); ketol-acid reductoisomerase [NAD(P)(+)] (EC 1.1.1.383). Genes: ilvC (SAMN04488502_11624, A0A1H0A0R3)
  (2R)-2,3-dihydroxy-3-methylbutanoate + NADP(+) = (2S)-2-acetolactate + NADPH + H(+) [RHEA:22068]
  (2R,3R)-2,3-dihydroxy-3-methylpentanoate + NADP(+) = (S)-2-ethyl-2-hydroxy-3-oxobutanoate + NADPH + H(+) [RHEA:13493]
Step 3 of 4: dihydroxy-acid dehydratase (EC 4.2.1.9). Genes: ilvD (SAMN04488502_103138, A0A1G9RXY8)
  (2R,3R)-2,3-dihydroxy-3-methylpentanoate = (S)-3-methyl-2-oxopentanoate + H2O [RHEA:27694]
  (2R)-2,3-dihydroxy-3-methylbutanoate = 3-methyl-2-oxobutanoate + H2O [RHEA:24809]
Step 4 of 4: branched-chain-amino-acid transaminase (EC 2.6.1.42). Genes: SAMN04488502_106240 (A0A1G9VC57)
  L-isoleucine + 2-oxoglutarate = (S)-3-methyl-2-oxopentanoate + L-glutamate [RHEA:24801]
  L-leucine + 2-oxoglutarate = 4-methyl-2-oxopentanoate + L-glutamate [RHEA:18321]
  L-valine + 2-oxoglutarate = 3-methyl-2-oxobutanoate + L-glutamate [RHEA:24813]

Pathway: L-valine biosynthesis (amino-acid biosynthesis) in Dendrosporobacter quercicolus.
